Organism: Allobosea caraganae. Proteins placed by automatic annotation (unreviewed entries).

Sub-pathway: FMN from riboflavin (ATP route)
Step 1 of 1: riboflavin kinase (EC 2.7.1.26); FAD synthase (EC 2.7.7.2). Genes: DWE98_16215 (A0A370L486)
  riboflavin + ATP = FMN + ADP + H(+) [RHEA:14357]
  FMN + ATP + H(+) = FAD + diphosphate [RHEA:17237]

Pathway: FMN biosynthesis (cofactor biosynthesis) in Allobosea caraganae.
